D-Glutamine and D-glutamate metabolism in Caldisphaera lagunensis DSM 15908
Subsystem of KBase model GCF_000317795.1, a genome-scale metabolic model of Caldisphaera lagunensis DSM 15908. It holds 3 reactions.
The model file names no subsystems; reactions are grouped by the subsystem or pathway that their identifiers have in BiGG, VMH, KEGG or MetaCyc, so a group may be only a fragment of its pathway.

- ATP + L-Alanine + UDP-MurNAc => ADP + Phosphate + H+ + UDP-N-acetylmuramoyl-L-alanine in the cytosol. UDP-N-acetylmuramate:L-alanine ligase (ADP-forming) (EC 6.3.2.8), no gene assigned.
- ATP + D-Glutamate + UDP-N-acetylmuramoyl-L-alanine => ADP + Phosphate + H+ + UDP-N-acetylmuramoyl-L-alanyl-D-glutamate in the cytosol. UDP-N-acetylmuramoyl-L-alanine:D-glutamate ligase(ADP-forming) (EC 6.3.2.9), no gene assigned.
- L-Glutamate => D-Glutamate in the cytosol. glutamate racemase (EC 5.1.1.3), no gene assigned.